Organism: Nicotiana tomentosiformis
Source: PlantRegMap

Genes with the motif in their promoter (421):
LOC104101473, LOC104118365, LOC104093472, LOC104103211, TRNAR-ACG, LOC104089066, LOC104086870, LOC104116463, LOC104098264, LOC104087038, LOC104121248, LOC104099097, LOC104096973, LOC104113600, LOC104091137, LOC104093976, LOC104103622, LOC104116327, LOC104107537, LOC104085601, LOC104095582, LOC104116703, LOC104085367, LOC104097628, LOC104103413,
LOC104096315, LOC104115852, LOC104102795, LOC104085688, LOC104111306, LOC104095035, LOC104094806, LOC104100112, LOC104115589, LOC104115590, LOC104104636, LOC104114453, LOC104115362, LOC104100302, LOC104121029, LOC104097890, LOC104101732, LOC104099321, LOC104086125, LOC104088152, LOC104100391, LOC104096772, LOC104112288, LOC104098815, LOC104100698,
LOC104113860, LOC104102540, LOC104112567, LOC104098816, LOC104102567, LOC104092723, LOC104117129, LOC104087193, LOC104094497, LOC104091193, LOC104110055, LOC104118526, LOC104091636, LOC104112775, LOC104100527, LOC104104293, LOC104112710, LOC104106922, LOC104097684, LOC104097082, LOC104096029, LOC104088213, LOC104117916, LOC104108456, LOC104110620,
LOC104089310, LOC104106064, LOC104107690, LOC104111283, LOC104092134, LOC104095587, LOC104112890, LOC104104867, LOC104117689, LOC104117613, LOC104105828, LOC104120405, LOC104098217, LOC104104000, TRNAP-UGG, LOC104097115, LOC104110018, LOC104089260, LOC104094280, LOC104105004, LOC104090337, LOC104116250, LOC104088124, LOC104094192, LOC104109634,
LOC104099210, LOC104105188, LOC104088352, LOC104118196, LOC104095879, LOC104114459, LOC104092381, LOC104101443, LOC104106287, LOC104093346, LOC104100616, LOC104115548, LOC104098728, LOC104120614, LOC104103053, LOC104118197, LOC104119106, LOC104098251, LOC104120743, LOC104088691, LOC104104197, LOC104105299, LOC104113091, LOC104106684, LOC104101575,
LOC104104021, LOC104121300, LOC104107055, LOC104105912, LOC104118262, LOC104102706, LOC104109947, LOC104094377, LOC104106918, LOC104090937, LOC104087171, LOC104097675, LOC104117947, LOC104111603, LOC104088597, LOC104099617, LOC104116549, LOC104108676, LOC104094310, LOC104105789, LOC104101910, LOC104106488, LOC104096922, LOC104097088, LOC104106912,
LOC104109792, LOC104094311, LOC104086140, LOC104104227, LOC104105190, LOC104105649, LOC104112383, LOC104103321, LOC104110932, LOC104086208, LOC104100842, LOC104096313, LOC104092244, LOC104093389, LOC104114843, LOC104118757, LOC104118540, LOC104102667, LOC104116777, LOC104107851, LOC104109122, LOC104099966, LOC104093331, LOC104092708, LOC104118543,
LOC104101738, LOC104093619, LOC104118194, LOC104107074, LOC104090034, LOC104111379, LOC104110777, LOC104111411, LOC104103925, LOC104097022, LOC104106890, LOC104104412, LOC104094655, LOC104118552, LOC104087687, LOC104099000, LOC104112718, LOC104095085, LOC104092540, LOC104088508, LOC104102306, LOC104120153, LOC104093841, LOC104102528, LOC104096550,
LOC104116189, LOC104097063, LOC104098131, LOC104116311, LOC104088995, LOC104113558, LOC104117690, LOC104096373, LOC104097975, LOC104096600, LOC104107746, LOC104112048, LOC104090451, LOC104100773, LOC104104093, LOC104117896, LOC104113991, LOC104110124, LOC104104116, LOC104119759, LOC104092763, LOC104098993, LOC104110123, LOC104089469, LOC104099780,
LOC104084947, LOC104109041, LOC104103236, LOC104092901, LOC104090501, LOC104118199, LOC104091963, LOC104091714, LOC104114929, LOC104096618, LOC104101243, LOC104099127, LOC104110826, LOC104086020, LOC104093051, LOC104119502, LOC104090345, LOC104115662, LOC104105164, LOC104100042, LOC104110638, LOC104093641, LOC104105166, LOC104103825, LOC104112545,
LOC104100677, LOC104093706, LOC104085399, LOC104100840, LOC104102206, LOC104084621, LOC104107447, LOC104094827, LOC104119481, LOC104113264, LOC104105309, LOC104108287, LOC104091632, LOC104094960, LOC104089069, LOC104106711, LOC104109458, LOC104101744, LOC104110644, LOC104100160, LOC104117345, TRNAE-CUC, LOC104093273, LOC104121211, LOC104104190,
LOC104088403, LOC104113094, LOC104084745, LOC104117236, LOC104119200, LOC104091910, LOC104096138, LOC104103739, LOC104116851, LOC104092935, LOC104093636, LOC104115846, LOC104098504, LOC104117854, LOC104091082, LOC104108283, LOC104093615, LOC104102178, LOC104109461, LOC104096371, LOC104117972, LOC104109330, LOC104098712, LOC104093850, LOC104117286,
LOC104101574, LOC104097124, LOC104091620, LOC104116635, LOC104092130, LOC104114004, LOC104102661, LOC104101279, LOC104107590, LOC104114597, LOC104116258, LOC104116739, LOC104120506, LOC104087001, LOC104110448, LOC104102493, LOC104086117, LOC104116643, LOC104107812, LOC104105576, LOC104106844, LOC104098268, LOC104098416, LOC104088001, LOC104100082,
LOC104103712, LOC104105974, LOC104085737, LOC104088651, LOC104106722, LOC104121068, LOC104089885, LOC104099328, LOC104120907, LOC104085321, LOC104111071, LOC104116666, LOC104091512, LOC104110354, LOC104120009, LOC104098299, LOC104116034, LOC104098746, LOC104099759, LOC104086101, LOC104093442, LOC104104820, LOC104102037, LOC104110457, LOC104091475,
LOC104086555, LOC104091955, LOC104114841, LOC104094085, LOC104095266, LOC104117612, LOC104105446, LOC104089019, LOC104117228, LOC104114057, LOC104117874, LOC104098376, LOC104091356, LOC104115066, LOC104112212, LOC104120653, LOC104119966, LOC104116104, LOC104105797, LOC104107332, LOC104110446, LOC104085242, LOC104093646, LOC104108547, LOC104101529,
LOC104105224, LOC104107245, LOC104110664, LOC104121462, LOC104118233, LOC104120155, LOC104091457, LOC104112308, LOC104117565, LOC104088559, LOC104117076, LOC104115698, LOC104106403, LOC104098599, LOC104121358, LOC104091016, LOC104085346, LOC104095305, LOC104119449, LOC104119066, LOC104105595, LOC104103580, LOC104103548, LOC104117205, LOC104105363,
LOC104114476, LOC104119273, LOC104118256, LOC104108900, LOC104088233, LOC104114454, LOC104109238, LOC104097052, LOC104090654, LOC104086869, LOC104102730, LOC104113105, LOC104114978, LOC104090267, LOC104090947, LOC104092117, LOC104096652, LOC104112322, LOC104109415, LOC104121233, LOC104094794

Regulon: LOC104092563 targets
